Carbohydrate metabolism > starch metabolism > degradation > phosphorylation
Lolium perenne, MapMan bin assignment (PLAZA 5.0)

Identifier: 3.2.3.1
Parent bin: Carbohydrate metabolism > starch metabolism > degradation
Child terms with annotated genes: Carbohydrate metabolism > starch metabolism > degradation > phosphorylation > glucan, water dikinase (GWD) (2); Carbohydrate metabolism > starch metabolism > degradation > phosphorylation > phosphoglucan, water dikinase (PWD) (1); Carbohydrate metabolism > starch metabolism > degradation > phosphorylation > dikinase regulator (ESV1) (1)

Carbohydrate metabolism > starch metabolism > degradation > phosphorylation > glucan, water dikinase (GWD) (2):
V3.Lp_chr6_0G5952, V3.Lp_chr7_0.1G11760

Carbohydrate metabolism > starch metabolism > degradation > phosphorylation > phosphoglucan, water dikinase (PWD) (1):
V3.Lp_chr7_0.1G324

Carbohydrate metabolism > starch metabolism > degradation > phosphorylation > dikinase regulator (ESV1) (1):
V3.Lp_chr4_0G27050
